Organism: Solanum lycopersicum
Source: MapMan bin assignment (MapMan store resource 539)

Genes assigned to this bin (1):
- LOC101247099 (protein TIC 100)

MapMan bin: Protein translocation > chloroplast > inner envelope TIC translocation system > TIC-20 complex > component Tic100
Identifier: 23.1.3.1.3
Parent bin: Protein translocation > chloroplast > inner envelope TIC translocation system > TIC-20 complex
